Target: Socs3
Organism: Mus musculus (translated from human by orthology)
Identifier: O35718
Protein name: Suppressor of cytokine signaling 3

Regulation collected from pathway and interaction resources:
1. Jak2 (Tyrosine-protein kinase JAK2) acts on Socs3 [BioGRID, HINT, HPRD, Lit-BM-17, NetPath, PhosphoPoint, PhosphoSite, REACH, Wang, iPTMnet, phosphoELM; PMID 19543316, 22342841, 29752723, 10421843, 24354892, 24438103, 9344848, 12783885, 15173187, 10882725, 11314018, 15514089, 10514492, 25682267]
2. Jak1 activates Socs3 [HINT, HPRD, InnateDB, NetPath, PhosphoPoint, REACH, SPIKE, Wang; PMID 10373548, 10707961, 16459330, 10950967, 25682267]
3. Egfr (Epidermal growth factor receptor) acts on Socs3 [CancerCellMap, HINT, HPRD, Lit-BM-17, NetPath, PhosphoPoint, SPIKE, Wang; PMID 12070153, 24658140, 25402006]
4. Lck (Proto-oncogene tyrosine-protein kinase LCK) activates Socs3 [PhosphoNetworks, PhosphoSite, Wang, iPTMnet, phosphoELM; PMID 12783885, 15173187, 16352613]
5. Insr (Insulin receptor) acts on Socs3 [BioGRID, HINT, HPRD, PhosphoPoint; PMID 12560330, 11071852]
6. Jak3 activates Socs3 [HPRD, InnateDB, PhosphoPoint, SPIKE, Wang; PMID 10373548, 15385932]
7. Lepr (Leptin receptor) inhibits Socs3 [BioGRID, HPRD, Wang; PMID 11018044, 21239736]
8. Csf1r (Macrophage colony-stimulating factor 1 receptor) acts on Socs3 [HPRD, PhosphoPoint; PMID 12133942]
9. Csnk1e acts on Socs3 [HPRD, PhosphoPoint; PMID 15070676]
10. Igf1r acts on Socs3 [HPRD, Lit-BM-17, PhosphoPoint; PMID 11071852]
11. Il2rb (Interleukin-2 receptor subunit beta) activates Socs3 [HPRD, InnateDB, NetPath, SPIKE, Wang; PMID 10373548]
12. Myc (Myc proto-oncogene protein) inhibits Socs3 [SPIKE; PMID 17093053]
13. Rela (Transcription factor p65) activates Socs3 [BioGRID, Wang; PMID 30766526]
14. Signalling regulators without a cited paper, each activates Socs3: Atf2, Gh1, Il1a, Il2, Il2ra, Il2rg, Mapk11, Mapk14, Nfkb1, Osm, Stat1, Stat4, Stat5a, Stat5b [Wang]
15. Signalling regulators without a cited paper, each inhibits Socs3: Ptpn6, Sh2b3 [Wang]
16. Stat1 induces transcription of Socs3 [DoRothEA-A, ENCODE-proximal, ExTRI, KEGG, PAZAR, ReMap, RegNetwork, SIGNOR, TFactS, TRED, TRRUST, DoRothEA confidence A; PMID 10359822, 12639901, 14742442, 15339920, 17091494, 17558387, 19115200, 19122651, 19643666]
17. Stat5a (Signal transducer and activator of transcription 5A) induces transcription of Socs3 [ExTRI, SIGNOR, TFactS; PMID 10359822, 11713228, 12198248, 12468433, 15778369, 17609438, 19115200, 21397011]
18. Sp3 (Transcription factor Sp3) induces transcription of Socs3 [ExTRI, GEREDB, TRRUST, DoRothEA confidence D; PMID 10570957, 15554904, 17636039, 22311708]
19. Cebpa (CCAAT/enhancer-binding protein alpha) induces transcription of Socs3 [ExTRI, GEREDB, NTNU.Curated, PAZAR, TRRUST, DoRothEA confidence A; PMID 18212493, 19332118, 20351777]
20. Stat5b (Signal transducer and activator of transcription 5B) induces transcription of Socs3 [ExTRI, TFactS; PMID 10359822, 10821852, 16306356]
21. Esr1 (Estrogen receptor) induces transcription of Socs3 [DoRothEA-A, ExTRI, HTRIdb, NTNU.Curated, PAZAR, RegNetwork, TRED, DoRothEA confidence A; PMID 16055089, 18414489]
22. Fos (Protein c-Fos) induces transcription of Socs3 [ARACNe-GTEx, ExTRI, NTNU.Curated, PAZAR, DoRothEA confidence D; PMID 17609438, 18571793]
23. Jun (Transcription factor Jun) induces transcription of Socs3 [ExTRI, NTNU.Curated; PMID 17609438, 18571793]
24. Rela (Transcription factor p65) induces transcription of Socs3 [ExTRI, KEGG, NTNU.Curated, TRRUST, DoRothEA confidence A; PMID 23335796, 23386688]
25. Foxo3 (Forkhead box protein O3) induces transcription of Socs3 [ExTRI, NTNU.Curated; PMID 17609438]
26. Foxp3 (Forkhead box protein P3) represses transcription of Socs3 [ExTRI, GEREDB, NTNU.Curated; PMID 17632414]
27. Nfkb1 (Nuclear factor NF-kappa-B p105 subunit) induces transcription of Socs3 [KEGG, TRRUST, DoRothEA confidence A; PMID 23335796]
28. Runx1 represses transcription of Socs3 [ExTRI, Pavlidis2021; PMID 23034403]
29. Sin3a (Paired amphipathic helix protein Sin3a) represses transcription of Socs3 [GOA; PMID 22783022]
30. Sox6 (Transcription factor SOX-6) induces transcription of Socs3 [ExTRI, NTNU.Curated; PMID 21263153]
31. Stat4 represses transcription of Socs3 [KEGG, TRRUST, DoRothEA confidence A; PMID 14559241]
32. Phosphorylation at Tyr204 by Jak2 [KEA, PhosphoSite, REACH, phosphoELM; PMID 12783885, 25682267]; Lck [KEA, PhosphoNetworks, PhosphoSite, phosphoELM; PMID 12783885]; Insr [PhosphoSite]
33. Phosphorylation at Tyr221 by Jak2 [KEA, PhosphoSite, REACH, phosphoELM; PMID 12783885, 15173187, 25682267]; Lck [KEA, PhosphoNetworks, PhosphoSite, phosphoELM; PMID 12783885, 15173187]
34. Binding partners, no direction known: Cul5 [HINT, InnateDB; PMID 15601820, 24438103]; E130308A19Rik [HuRI, IntAct; PMID 25416956, 32296183]; Elob [HINT, HPRD, InnateDB; PMID 15601820, 33961781, 10051596]; Eloc [HINT, HPRD, InnateDB; PMID 12783885, 15601820, 33961781, 10051596]; Gab2 [Cui2007, Wang]; Map1s [Lit-BM-17, SPIKE; PMID 19027008]; Pin1 [HPRD, SPIKE; PMID 16169070, 16713569]; Pin1rt1 [HPRD, SPIKE; PMID 16169070, 16713569]; Ptk2b [BioGRID, Lit-BM-17; PMID 18507841, 9344848]; Rnf7 [HINT, InnateDB; PMID 15601820, 24438103]; Rnf7l [HINT, InnateDB; PMID 15601820, 24438103]; Socs2 [HPRD, InnateDB, NetPath, SPIKE, Wang; PMID 16199887]; Yes1 [HuRI, IntAct; PMID 25416956, 32296183]